Organism: Hebeloma cylindrosporum. Proteins placed by automatic annotation (unreviewed entries).

Sub-pathway: N(2)-acetyl-L-ornithine from L-glutamate
Step 1 of 4: amino-acid N-acetyltransferase (EC 2.3.1.1). Genes: M413DRAFT_15944 (A0A0C3CGG0)
  L-glutamate + acetyl-CoA = N-acetyl-L-glutamate + CoA + H(+) [RHEA:24292]
Step 1 of 4: amino-acid N-acetyltransferase (EC 2.3.1.1); glutamate N-acetyltransferase (EC 2.3.1.35). Genes: M413DRAFT_444916 (A0A0C2YKX6), M413DRAFT_447883 (A0A0C3C2C0)
  L-glutamate + acetyl-CoA = N-acetyl-L-glutamate + CoA + H(+) [RHEA:24292]
  N(2)-acetyl-L-ornithine + L-glutamate = N-acetyl-L-glutamate + L-ornithine [RHEA:15349]
Step 2 of 4: acetylglutamate kinase (EC 2.7.2.8). Genes: M413DRAFT_25849 (A0A0C3C3K9)
  N-acetyl-L-glutamate + ATP = N-acetyl-L-glutamyl 5-phosphate + ADP [RHEA:14629]

Not placed at a step:
Other members. Genes: M413DRAFT_440898 (A0A0C2Y7L7), M413DRAFT_442800 (A0A0C2YUZ2)

Pathway: L-arginine biosynthesis (amino-acid biosynthesis) in Hebeloma cylindrosporum.
